Glycine, serine and threonine metabolism - Polynucleobacter ibericus
KEGG pathway piu00260
Organism: Polynucleobacter ibericus (Prokaryotes > Bacteria > Betaproteobacteria > Polynucleobacter)
Derived from the reference map by orthology, which does not show that the pathway is active here.
Class: Metabolism > Amino acid metabolism

Threonine biosynthesis, aspartate => homoserine => threonine (module M00018, complete in this genome)
1) L-Aspartate => 4-Phospho-L-aspartate. ATP + L-Aspartate <=> ADP + 4-Phospho-L-aspartate (R00480, EC 2.7.2.4). Catalysed by aspartate kinase: AOC20_04205.
2) 4-Phospho-L-aspartate => L-Aspartate 4-semialdehyde. L-Aspartate 4-semialdehyde + Orthophosphate + NADP+ <=> 4-Phospho-L-aspartate + NADPH + H+ (R02291, EC 1.2.1.11). Catalysed by aspartate-semialdehyde dehydrogenase: asd (AOC20_03750).
3) L-Aspartate 4-semialdehyde <=> L-Homoserine. L-Homoserine + NAD+ <=> L-Aspartate 4-semialdehyde + NADH + H+ (R01773, EC 1.1.1.3). Catalysed by homoserine dehydrogenase: AOC20_02340. Alternatively: L-Homoserine + NADP+ <=> L-Aspartate 4-semialdehyde + NADPH + H+ (R01775, EC 1.1.1.3). Catalysed by homoserine dehydrogenase: AOC20_02340.
4) L-Homoserine => O-Phospho-L-homoserine. ATP + L-Homoserine <=> ADP + O-Phospho-L-homoserine (R01771, EC 2.7.1.39). Catalysed by homoserine kinase type II: AOC20_07920.
5) O-Phospho-L-homoserine => L-Threonine. O-Phospho-L-homoserine + H2O <=> L-Threonine + Orthophosphate (R01466, EC 4.2.3.1). Catalysed by threonine synthase: AOC20_02345.

Serine biosynthesis, glycerate-3P => serine (module M00020, partly present)
1) 3-Phospho-D-glycerate <=> 3-Phosphonooxypyruvate. Reaction R01513. No gene is listed for this step.
2) 3-Phosphonooxypyruvate <=> O-Phospho-L-serine. O-Phospho-L-serine + 2-Oxoglutarate <=> 3-Phosphonooxypyruvate + L-Glutamate (R04173, EC 2.6.1.52). Catalysed by phosphoserine aminotransferase: serC (AOC20_07310).
3) O-Phospho-L-serine => L-Serine. O-Phospho-L-serine + H2O <=> L-Serine + Orthophosphate (R00582, EC 3.1.3.3). Catalysed by phosphoserine phosphatase: serB (AOC20_04600).

Further reactions
* Glycine <=> L-Serine. 5,10-Methylenetetrahydrofolate + Glycine + H2O <=> Tetrahydrofolate + L-Serine (R00945, EC 2.1.2.1). Catalysed by glycine hydroxymethyltransferase: AOC20_01475.
* L-Serine => Pyruvate. L-Serine <=> Pyruvate + Ammonia (R00220, EC 4.3.1.19). Catalysed by threonine dehydratase: ilvA (AOC20_08790).
* Dihydrolipoylprotein => Lipoylprotein. Dihydrolipoylprotein + NAD+ <=> Lipoylprotein + NADH + H+ (R03815, EC 1.8.1.4). Catalysed by dihydrolipoyl dehydrogenase: lpdA (AOC20_03590), lpdA (AOC20_04105).
* Glycine <=> Glyoxylate. Glycine + 2-Oxoglutarate <=> Glyoxylate + L-Glutamate (R00372, EC 2.6.1.44). Catalysed by alanine-glyoxylate transaminase / serine-glyoxylate transaminase / serine-pyruvate transaminase: AOC20_06825.
* L-Allothreonine => L-2-Amino-3-oxobutanoic acid. L-Allothreonine + NADP+ <=> L-2-Amino-3-oxobutanoic acid + NADPH + H+ (R10851, EC 1.1.1.381). Catalysed by 3-hydroxy acid dehydrogenase / malonic semialdehyde reductase: AOC20_02000.
* L-Threonine => 2-Oxobutanoate. L-Threonine <=> 2-Oxobutanoate + Ammonia (R00996, EC 4.3.1.19). Catalysed by threonine dehydratase: ilvA.
* L-Serine <=> Hydroxypyruvate. L-Serine + Pyruvate <=> Hydroxypyruvate + L-Alanine (R00585, EC 2.6.1.51). Catalysed by alanine-glyoxylate transaminase / serine-glyoxylate transaminase / serine-pyruvate transaminase: AOC20_06825.
* L-Serine <=> Glycine. L-Serine + Glyoxylate <=> Hydroxypyruvate + Glycine (R00588, EC 2.6.1.45). Catalysed by alanine-glyoxylate transaminase / serine-glyoxylate transaminase / serine-pyruvate transaminase: AOC20_06825.
* L-Serine => Phosphatidylserine. CDP-diacylglycerol + L-Serine <=> CMP + Phosphatidylserine (R01800, EC 2.7.8.8). Catalysed by CDP-diacylglycerol---serine O-phosphatidyltransferase: pssA (AOC20_05170).
* L-Serine => L-Tryptophan. L-Serine + Indoleglycerol phosphate <=> L-Tryptophan + D-Glyceraldehyde 3-phosphate + H2O (R02722, EC 4.2.1.20). Catalysed by tryptophan synthase alpha chain: AOC20_03775; tryptophan synthase beta chain: trpB (AOC20_03770).
* D-Glycerate <=> Hydroxypyruvate. D-Glycerate + NAD+ <=> Hydroxypyruvate + NADH + H+ (R01388, EC 1.1.1.81). Catalysed by glyoxylate/hydroxypyruvate/2-ketogluconate reductase: AOC20_02070.
* D-Glycerate <=> Hydroxypyruvate. D-Glycerate + NADP+ <=> Hydroxypyruvate + NADPH + H+ (R01392, EC 1.1.1.79, 1.1.1.81). Catalysed by glyoxylate/hydroxypyruvate/2-ketogluconate reductase: AOC20_02070.
* D-Glycerate => 2-Phospho-D-glycerate. D-Glycerate + ATP <=> 2-Phospho-D-glycerate + ADP (R08572, EC 2.7.1.165). Catalysed by glycerate 2-kinase: AOC20_08735.
* 2-Phospho-D-glycerate <=> 3-Phospho-D-glycerate (R01518, EC 5.4.2.11). Catalysed by 2,3-bisphosphoglycerate-dependent phosphoglycerate mutase: gpmA (AOC20_09035); 2,3-bisphosphoglycerate-dependent phosphoglycerate mutase: AOC20_09505.

Other genes on the map
* gcvH (AOC20_00135): glycine cleavage system protein GcvH [K02437]

Modules complete in this genome
* Threonine biosynthesis, aspartate => homoserine => threonine (M00018)
